Acylcarnitine (2E,6Z)-Dodeca-2,6-dienoylcarnitine (SMP0124036, PW125492)

Organism: Homo sapiens
Category: Metabolite Pathway / Metabolic

Description
(2E,6Z)-Dodeca-2,6-dienoylcarnitine is an acylcarnitine. The general role of acylcarnitines is to transport acyl-groups, organic acids and fatty acids, from the cytoplasm into the mitochondria so that they can be broken down to produce energy. As part of this process, (2E,6Z)-dodeca-2,6-dienoic acid is first transported into the cell via the long-chain fatty acid transport protein 1 (FATP1). Once inside the cell it undergoes a reaction to form an acyl-CoA derivative called (2E,6Z)-dodeca-2,6-dienoyl-CoA. This reaction is facilitated by the long-chain fatty-acid CoA ligase 1 protein, which adds a CoA moiety to appropriate acyl groups. Many acyl-CoA groups will then further react with other zwitterionic compounds such as carnitine (to form acylcarnitines) and amino acids (to form acyl amides). The carnitine needed to form acylcarnitines inside the cell is transported into the cell by the organic cation/carnitine transporter 2. In forming an acylcarnitine derivative, (2E,6Z)-dodeca-2,6-dienoyl-CoA reacts with L-carnitine to form (2E,6Z)-dodeca-2,6-dienoylcarnitine. This reaction is catalyzed by carnitine O-palmitoyltransferase. This enzyme resides in the mitochondrial outer membrane. While this reaction takes place, the (2E,6Z)-dodeca-2,6-dienoylcarnitine is moved into the mitochondrial intermembrane space. Following the reaction, the newly synthesized acylcarnitine is transported into the mitochondrial matrix by a mitochondrial carnitine/acylcarnitine carrier protein found in the mitochondrial inner membrane. Once in the matrix, (2E,6Z)-dodeca-2,6-dienoylcarnitine can react with the carnitine O-palmitoyltransferase 2 enzyme found in the mitochondrial inner membrane to once again form (2E,6Z)-dodeca-2,6-dienoyl-CoA and L-carnitine. (2E,6Z)-Dodeca-2,6-dienoyl-CoA then enters into the mitochondrial beta-oxidation pathway to form aceytl-CoA. Acetyl-CoA can go on to enter the TCA cycle, or it can react with L-carnitine to form L-acetylcarnitine in a reaction catalyzed by Carnitine O-acetyltransferase. This reaction can occur in both directions, and L-acetylcarnitine and CoA can react to form acetyl-CoA and L-carnitine in certain circumstances. Finally, acetyl-CoA in the cytosol can be catalyzed by acetyl-CoA carboxylase 1 to form malonyl-CoA, which inhibits the action of carnitine O-palmitoyltransferase 1, thereby preventing (2E,6Z)-dodeca-2,6-dienoylcarnitine from forming and thereby preventing it from being transported into the mitochondria.

Reactions among these elements
1. Malonyl-CoA => Acetyl-CoA + Carbon dioxide; catalyst: Malonyl-CoA decarboxylase, mitochondrial (MLYCD)
2. Acetyl-CoA + L-Carnitine <=> L-Acetylcarnitine + Coenzyme A; catalyst: Carnitine O-acetyltransferase (CRAT)
3. L-Acetylcarnitine + L-Carnitine => Acetyl-CoA + Coenzyme A; catalyst: Carnitine O-acetyltransferase (CRAT)
4. Acetyl-CoA => Malonyl-CoA; catalyst: Acetyl-CoA carboxylase 1 (ACACA)

Proteins
Carnitine O-palmitoyltransferase 1, liver isoform (CPT1A, P50416); Long-chain fatty acid transport protein 1 (SLC27A1, Q6PCB7); Mitochondrial carnitine/acylcarnitine carrier protein (SLC25A20, O43772); Long-chain-fatty-acid--CoA ligase 1 (ACSL1, P33121); Acetyl-CoA carboxylase 1 (ACACA, Q13085); Malonyl-CoA decarboxylase, mitochondrial (MLYCD, O95822); Carnitine O-palmitoyltransferase 2, mitochondrial (CPT2, P23786); Carnitine O-acetyltransferase (CRAT, P43155); Transporter

Genes in the diagram
SLC22A5

Compounds and other labels in the diagram
Acetyl-CoA; Adenosine monophosphate; Adenosine triphosphate; Biotin; Carbon dioxide; Coenzyme A; Fatty Acids; L-Acetylcarnitine; L-Carnitine; Magnesium; Malonyl-CoA; Manganese; Pyrophosphate

References
PMID 1607358, PMID 8584017, PMID 14702039, PMID 12189492, PMID 7892212